MapMan bin: RNA processing > ribonuclease activities > RNA-dependent RNase P complex > component RPP14/POP5
Species: Saccharum spontaneum
Database: MapMan bin assignment (PLAZA 5.0)
Identifier: 16.6.3.5
Parent bin: RNA processing > ribonuclease activities > RNA-dependent RNase P complex

Genes assigned to this bin (3):
- Sspon.08G0001710-1A
- Sspon.08G0001710-2B
- Sspon.08G0001710-3C
